Fatty acid biosynthesis in Halobacillus dabanensis

Class: Lipid metabolism. Proteins placed by automatic annotation (unreviewed entries).

Member: beta-ketoacyl-[acyl-carrier-protein] synthase III (EC 2.3.1.180); branched-chain beta-ketoacyl-[acyl-carrier-protein] synthase (EC 2.3.1.300). Genes: fabH (SAMN04487936_103209, A0A1I3T5C7)
  malonyl-[ACP] + acetyl-CoA + H(+) = 3-oxobutanoyl-[ACP] + CO2 + CoA [RHEA:12080]
  2-methylpropanoyl-CoA + malonyl-[ACP] + H(+) = 4-methyl-3-oxopentanoyl-[ACP] + CO2 + CoA [RHEA:42268]
  butanoyl-CoA + malonyl-[ACP] + H(+) = 3-oxohexanoyl-[ACP] + CO2 + CoA [RHEA:42248]
  3-methylbutanoyl-CoA + malonyl-[ACP] + H(+) = 5-methyl-3-oxohexanoyl-[ACP] + CO2 + CoA [RHEA:42272]
  hexanoyl-CoA + malonyl-[ACP] + H(+) = 3-oxooctanoyl-[ACP] + CO2 + CoA [RHEA:42256]
  propanoyl-CoA + malonyl-[ACP] + H(+) = 3-oxopentanoyl-[ACP] + CO2 + CoA [RHEA:42244]
  (2S)-2-methylbutanoyl-CoA + malonyl-[ACP] + H(+) = (4S)-4-methyl-3-oxohexanoyl-[ACP] + CO2 + CoA [RHEA:42276]
  heptanoyl-CoA + malonyl-[ACP] + H(+) = 3-oxononanoyl-[ACP] + CO2 + CoA [RHEA:42260]
  pentanoyl-CoA + malonyl-[ACP] + H(+) = 3-oxoheptanoyl-[ACP] + CO2 + CoA [RHEA:42252]
Member: 3-oxoacyl-[acyl-carrier-protein] reductase (EC 1.1.1.100). Genes: SAMN04487936_1105 (A0A1I3Y2Y9)
  a (3R)-hydroxyacyl-[ACP] + NADP(+) = a 3-oxoacyl-[ACP] + NADPH + H(+) [RHEA:17397]
Member: beta-ketoacyl-[acyl-carrier-protein] synthase I (EC 2.3.1.41); beta-ketoacyl-[acyl-carrier-protein] synthase II (EC 2.3.1.179). Genes: SAMN04487936_103210 (A0A1I3T499)
  a fatty acyl-[ACP] + malonyl-[ACP] + H(+) = a 3-oxoacyl-[ACP] + holo-[ACP] + CO2 [RHEA:22836]
  (9Z)-hexadecenoyl-[ACP] + malonyl-[ACP] + H(+) = 3-oxo-(11Z)-octadecenoyl-[ACP] + holo-[ACP] + CO2 [RHEA:55040]
Other members. Genes: SAMN04487936_101372 (A0A1I3PLH1), acpP (SAMN04487936_1106, A0A1I3Y4E2)
